Organism: Candidatus Nomurabacteria bacterium, genome GCA_016699085.1 (Other_Bacteria); 9 of 18 orthologous groups of one pathway present.

- OxdD, Oxalate decarboxylase/archaeal phosphoglucose isomerase (COG2140; EC 5.3.1.9): IPF86_02615 (QQR49954.1, 195 aa)
- RbsK, 6-phosphofructokinase, ribokinase family (COG0524; EC 2.7.1.11): IPF86_03970 (QQR50207.1, 330 aa)
- Fba, Fructose bisphosphate aldolase, class II (COG0191; EC 4.1.2.13): IPF86_03965 (QQR50206.1, 290 aa)
- TpiA, Triosephosphate isomerase (COG0149; EC 5.3.1.1): IPF86_01940 (QQR50659.1, 255 aa)
- GapA, Glyceraldehyde-3-phosphate dehydrogenase (COG0057; EC 1.2.1.12): IPF86_04040 (QQR50221.1, 349 aa)
- Pgk, 3-phosphoglycerate kinase (COG0126; EC 2.7.2.3): IPF86_01945 (QQR50660.1, 367 aa)
- GpmA, Phosphoglycerate mutase, BPG-dependent (COG0588; EC 5.4.2.11): IPF86_01210 (QQR50525.1, 210 aa)
- Eno, Enolase (COG0148; EC 4.2.1.11): IPF86_01200 (QQR50523.1, 418 aa)
- PykF, Pyruvate kinase (COG0469; EC 2.7.1.40): IPF86_01205 (QQR50524.1, 270 aa)
Not found in this genome: Glk (COG0837), Hxk (COG5026), Pgi (COG0166), PfkA (COG0205), Pfk2 (COG4809), Fba1 (COG3588), FbaB (COG1830), GpmI (COG0696), ApgM (COG3635)

Pathway or system: Glycolysis.
